Malonyl-CoA biosynthesis in Spirosoma terrae

Class: Lipid metabolism. Proteins placed by automatic annotation (unreviewed entries).

Sub-pathway: malonyl-CoA from acetyl-CoA
Step 1 of 1: biotin carboxylase (EC 6.3.4.14). Genes: accC (GK108_01740, A0A6L9L397)
  N(6)-biotinyl-L-lysyl-[protein] + hydrogencarbonate + ATP = N(6)-carboxybiotinyl-L-lysyl-[protein] + ADP + phosphate + H(+) [RHEA:13501]
Step 1 of 1: acetyl-CoA carboxytransferase (EC 2.1.3.15). Genes: accD (GK108_03155, A0A6L9L375), accA (GK108_08305, A0A6L9L823)
  N(6)-carboxybiotinyl-L-lysyl-[protein] + acetyl-CoA = N(6)-biotinyl-L-lysyl-[protein] + malonyl-CoA [RHEA:54728]

Not placed at a step:
Other members. Genes: accC (GK108_07805, A0A6L9L7R9)
